Glycolysis in Mobilisporobacter senegalensis

Class: Carbohydrate degradation. Proteins placed by automatic annotation (unreviewed entries).

Sub-pathway: D-glyceraldehyde 3-phosphate and glycerone phosphate from D-glucose
Step 2 of 4: glucose-6-phosphate isomerase (EC 5.3.1.9). Genes: EDD66_11643 (A0A3N1X5U8), EDD66_11644 (A0A3N1X800), pgi (EDD66_11158, A0A3N1XEY8), pgi (EDD66_11352, A0A3N1XFR6)
  alpha-D-glucose 6-phosphate = beta-D-fructose 6-phosphate [RHEA:11816]
Step 3 of 4: diphosphate--fructose-6-phosphate 1-phosphotransferase (EC 2.7.1.90). Genes: pfp (EDD66_11167, A0A3N1XF55), pfp (EDD66_104157, A0A3N1XQZ7)
  beta-D-fructose 6-phosphate + diphosphate = beta-D-fructose 1,6-bisphosphate + phosphate + H(+) [RHEA:13613]
Step 3 of 4: 6-phosphofructokinase (EC 2.7.1.11). Genes: pfkA (EDD66_104128, A0A3N1XTP1)
  beta-D-fructose 6-phosphate + ATP = beta-D-fructose 1,6-bisphosphate + ADP + H(+) [RHEA:16109]

Sub-pathway: D-glyceraldehyde 3-phosphate from glycerone phosphate
Step 1 of 1: triose-phosphate isomerase (EC 5.3.1.1). Genes: EDD66_11168 (A0A3N1XEZ7), tpiA (EDD66_10715, A0A3N1XLU2)
  D-glyceraldehyde 3-phosphate = dihydroxyacetone phosphate [RHEA:18585]

Sub-pathway: pyruvate from D-glyceraldehyde 3-phosphate
Step 2 of 5: phosphoglycerate kinase (EC 2.7.2.3). Genes: pgk (EDD66_10716, A0A3N1XPS3)
  (2R)-3-phosphoglycerate + ATP = (2R)-3-phospho-glyceroyl phosphate + ADP [RHEA:14801]
Step 3 of 5: phosphoglycerate mutase (2,3-diphosphoglycerate-dependent) (EC 5.4.2.11); phosphoglycerate mutase (2,3-diphosphoglycerate-independent) (EC 5.4.2.12). Genes: gpmI (EDD66_10714, A0A3N1XK42)
  (2R)-2-phosphoglycerate = (2R)-3-phosphoglycerate [RHEA:15901]
Step 4 of 5: phosphopyruvate hydratase (EC 4.2.1.11). Genes: eno (EDD66_111100, A0A3N1XGV5)
  (2R)-2-phosphoglycerate = phosphoenolpyruvate + H2O [RHEA:10164]
Step 5 of 5: pyruvate kinase (EC 2.7.1.40). Genes: EDD66_102373 (A0A3N1XWQ4)
  pyruvate + ATP = phosphoenolpyruvate + ADP + H(+) [RHEA:18157]
